Ubiquinone biosynthesis in Paraphotobacterium marinum

Class: Cofactor biosynthesis. Proteins placed by automatic annotation (unreviewed entries).

Member: 4-hydroxybenzoate polyprenyltransferase (EC 2.5.1.39). Genes: ubiA (CF386_02915, A0A220VCR5)
  all-trans-octaprenyl diphosphate + 4-hydroxybenzoate = 4-hydroxy-3-(all-trans-octaprenyl)benzoate + diphosphate [RHEA:27782]
Member: 2-methoxy-6-polyprenyl-1,4-benzoquinol methylase (EC 2.1.1.201); demethylmenaquinone methyltransferase (EC 2.1.1.163). Genes: ubiE (CF386_03470, A0A220VD44)
  a 2-methoxy-6-(all-trans-polyprenyl)benzene-1,4-diol + S-adenosyl-L-methionine = a 5-methoxy-2-methyl-3-(all-trans-polyprenyl)benzene-1,4-diol + S-adenosyl-L-homocysteine + H(+) [RHEA:28286]
  a 2-demethylmenaquinol + S-adenosyl-L-methionine = a menaquinol + S-adenosyl-L-homocysteine + H(+) [RHEA:42640]
Member: 3-demethylubiquinol 3-O-methyltransferase (EC 2.1.1.64); 2-polyprenyl-6-hydroxyphenol methylase (EC 2.1.1.222). Genes: ubiG (CF386_06130, A0A220VE88)
  a 3-demethylubiquinol + S-adenosyl-L-methionine = a ubiquinol + S-adenosyl-L-homocysteine + H(+) [RHEA:44380]
  a 3-(all-trans-polyprenyl)benzene-1,2-diol + S-adenosyl-L-methionine = a 2-methoxy-6-(all-trans-polyprenyl)phenol + S-adenosyl-L-homocysteine + H(+) [RHEA:31411]
Other members. Genes: ubiF (CF386_01115, A0A220VBP4), CF386_01810 (A0A220VCC9), CF386_02955 (A0A220VCL0), ubiB (CF386_03480, A0A220VCM3), ubiK (CF386_03030, A0A220VCR0), ubiJ (CF386_03475, A0A220VCT2)
